L-phenylalanine degradation in Triplophysa tibetana

Class: Amino-acid degradation. Proteins placed by automatic annotation (unreviewed entries).

Sub-pathway: acetoacetate and fumarate from L-phenylalanine
Step 1 of 6: phenylalanine 4-monooxygenase (EC 1.14.16.1). Genes: E1301_Tti001974 (A0A5A9PJ80)
  (6R)-L-erythro-5,6,7,8-tetrahydrobiopterin + L-phenylalanine + O2 = (4aS,6R)-4a-hydroxy-L-erythro-5,6,7,8-tetrahydrobiopterin + L-tyrosine [RHEA:20273]
Step 4 of 6: homogentisate 1,2-dioxygenase (EC 1.13.11.5). Genes: E1301_Tti001110 (A0A5A9N5Z5)
  homogentisate + O2 = 4-maleylacetoacetate + H(+) [RHEA:15449]
Step 5 of 6: maleylacetoacetate isomerase (EC 5.2.1.2); glutathione transferase (EC 2.5.1.18). Genes: E1301_Tti006288 (A0A5A9NR06)
  4-maleylacetoacetate = 4-fumarylacetoacetate [RHEA:14817]
  RX + glutathione = an S-substituted glutathione + a halide anion + H(+) [RHEA:16437]
Step 6 of 6: fumarylacetoacetase (EC 3.7.1.2). Genes: E1301_Tti008675 (A0A5A9PM04)
  4-fumarylacetoacetate + H2O = acetoacetate + fumarate + H(+) [RHEA:10244]
